2561898.4 (emmamglass/ProbioticsAndWomensHealth): Fructose and mannose metabolism
Organism: Candidatus Campylobacter infans
7 reactions and 10 genes.
The model file names no subsystems; reactions are grouped by the subsystem or pathway that their identifiers have in BiGG, VMH, KEGG or MetaCyc, so a group may be only a fragment of its pathway.
Gene identifiers with a prefix, such as camp:CFT03427_0109, appear to be sequence matches in KEGG and can belong to other species.

1. Mannose-1-Phosphate Guanylyltransferase (rxn33633_c), EC 2.7.7.13
   GTP + D-Mannose1-phosphate => PPi + GDP-mannose  (cytosol)
   Genes: camp:CFT03427_0109 or ful:C4N20_04100 or bacq:DOE78_23100

2. GDP-D-mannose 4,6-dehydratase (rxn38114_c), EC 4.2.1.47
   GDP-mannose => GDP-4-dehydro-D-rhamnose + H2O  (cytosol)
   Genes: cft:CFF04554_0484

3. D-Allose-6-Phosphate Aldose-Ketose-Isomerase (rxn08113_c), EC 5.3.1.-
   D-Allose 6-phosphate <=> Allulose 6-phosphate  (cytosol)
   Genes: chyo:CHH_0593 or pcay:FRD00_24375

4. L-Fuculose-1-Phosphate Lactaldehyde-Lyase (rxn31851_c), EC 4.1.2.17
   L-Fuculose1-phosphate <=> L-Lactaldehyde + Glycerone-phosphate  (cytosol)
   Genes: caj:CIG1485E_0621

5. D-Fructose 1-phosphate D-glyceraldehyde-3-phosphate-lyase (rxn38459_c), EC 4.1.2.13
   D-fructose-1-phosphate <=> D-Glyceraldehyde + Glycerone-phosphate  (cytosol)
   Genes: ccv:CCV52592_0113

6. Protein-N(pai)-phosphohistidine:sugar N(pai)-phosphotransferase (rxn06348_c), EC 2.7.1.69
   D-Fructose + Protein N-pros-phosphohistidine <=> Protein histidine + D-fructose-1-phosphate  (cytosol)
   Genes: crx:CRECT_1700

7. D-Mannose 6-phosphate 1,6-phosphomutase (rxn32754_c), EC 5.4.2.8
   D-Mannose1-phosphate <=> D-mannose-6-phosphate  (cytosol)
   Genes: chyo:CHH_0405